1-deoxy-D-xylulose 5-phosphate biosynthesis in Sinimarinibacterium flocculans

Class: Metabolic intermediate biosynthesis. Proteins placed by automatic annotation (unreviewed entries).

Sub-pathway: 1-deoxy-D-xylulose 5-phosphate from D-glyceraldehyde 3-phosphate and pyruvate
Step 1 of 1: 1-deoxy-D-xylulose-5-phosphate synthase (EC 2.2.1.7). Genes: dxs (C8D93_101112, A0A318EJL2)
  D-glyceraldehyde 3-phosphate + pyruvate + H(+) = 1-deoxy-D-xylulose 5-phosphate + CO2 [RHEA:12605]
